Organism: Schrenkiella parvula
Source: MapMan bin assignment (PLAZA 5.0)

Genes assigned to this bin (9):
Sp6g41140 Sp1g26800 Sp3g27900 Sp5g09490 Sp4g20890 Sp7g18550 Sp4g17240 Sp3g27910 Sp3g27810

MapMan bin: Vesicle trafficking > post-Golgi trafficking > vacuolar protein sorting > lytic vacuole sorting receptor (VSR)
Identifier: 22.3.3.1
Parent bin: Vesicle trafficking > post-Golgi trafficking > vacuolar protein sorting
